Heme biosynthesis in Ferrimonas balearica DSM 9799

Genome GCF_000148645.1 (Gammaproteobacteria); 12 of 14 orthologous groups present.

- GlnS, Glutamyl-tRNA synthetase (COG0008; EC 6.1.1.17): FBAL_RS06975 (WP_013344880.1, 556 aa), FBAL_RS13215 (WP_013346079.1, 470 aa), FBAL_RS16440 (WP_013346717.1, 292 aa)
- HemA, Glutamyl-tRNA reductase (COG0373; EC 1.2.1.70): FBAL_RS14480 (WP_013346334.1, 416 aa)
- HemL, Glutamate-1-semialdehyde aminotransferase (COG0001; EC 5.4.3.8): FBAL_RS15940 (WP_013346615.1, 429 aa)
- HemB, Delta-aminolevulinic acid dehydratase (porphobilinogen synthase) (COG0113; EC 4.2.1.24): FBAL_RS18165 (WP_013347058.1, 336 aa)
- HemC, Porphobilinogen deaminase (COG0181; EC 2.5.1.61): FBAL_RS18840 (WP_013347192.1, 310 aa)
- HemD, Uroporphyrinogen-III synthase (COG1587; EC 4.2.1.75): FBAL_RS19745 (WP_013347191.1, 254 aa)
- HemE, Uroporphyrinogen-III decarboxylase (COG0407; EC 4.1.1.37): FBAL_RS01990 (WP_013343898.1, 354 aa)
- HemF, Coproporphyrinogen III oxidase, oxygen-dependent (COG0408; EC 1.3.3.3): FBAL_RS00155 (WP_013343551.1, 304 aa)
- HemN, Coproporphyrinogen III oxidase, SAM-dependent (COG0635; EC 1.3.98.3): FBAL_RS05160 (WP_013344512.1, 449 aa), FBAL_RS15130 (WP_013346457.1, 379 aa), FBAL_RS18950 (WP_013347215.1, 444 aa), FBAL_RS19100 (WP_013347244.1, 456 aa), FBAL_RS19725 (WP_013346844.1, 681 aa)
- FldA, Protoporphyrinogen IX dehydrogenase (menaquionone) (COG0716; EC 1.3.5.3): FBAL_RS04905 (WP_013344461.1, 157 aa), FBAL_RS12095 (WP_013345879.1, 174 aa), FBAL_RS19385 (WP_013347296.1, 147 aa)
- HemH, Protoheme ferro-lyase (ferrochelatase) (COG0276; EC 4.99.1.1): FBAL_RS06100 (WP_013344703.1, 322 aa)
- CysG2, Siroheme synthase (precorrin-2 oxidase/ferrochelatase domain) (COG1648; EC 1.3.1.76): FBAL_RS19665 (WP_013346280.1, 307 aa)
Not found in this genome: HemY (COG1232), HemJ (COG1981)
